Ethanolamine degradation in Geodermatophilus dictyosporus

Class: Amine and polyamine degradation. Proteins placed by automatic annotation (unreviewed entries).

Member: ethanolamine ammonia-lyase (EC 4.3.1.7). Genes: eutC (SAMN05660464_3454, A0A1I5R334), eutB (SAMN05660464_3455, A0A1I5R3K0)
  ethanolamine = acetaldehyde + NH4(+) [RHEA:15313]
